EMBL GEMs Stappia indica SBBC 49: Glutamate metabolism
Organism: Stappia indica SBBC 49
3 reactions and 5 genes.
The model file names no subsystems; reactions are grouped by the subsystem or pathway that their identifiers have in BiGG, VMH, KEGG or MetaCyc, so a group may be only a fragment of its pathway.

reaction | equation | compartment | EC | gene rule | PMID
Glutamine synthetase | ATP + L-Glutamate + Ammonium → ADP + L-Glutamine + H+ + Phosphate | cytosol | 6.3.1.2 | WP_067215759.1 or WP_067220409.1 | -
Glutamate synthase (NADPH) | 2-Oxoglutarate + L-Glutamine + H+ + NADPH → 2 L-Glutamate + NADP+ | cytosol | 1.4.1.13 | WP_067218597.1 and WP_088946082.1 | -
Glutamate dehydrogenase  NAD | L-Glutamate + H2O + NAD+ → 2-Oxoglutarate + H+ + NADH + Ammonium | cytosol | 1.4.1.4 | WP_067224351.1 | -